Type II secretion/Type IV pili in Dichelobacter nodosus VCS1703A

Genome GCF_000015345.1 (Gammaproteobacteria); 15 of 27 orthologous groups present.

- FimT, Type IV pilus assembly protein FimT or FimU (COG4970): DNO_RS04400 (WP_012031207.1, 159 aa)
- GspE, Type II secretion system/type IV pilus assembly ATPase GspE/PulE/PilB (COG2804): DNO_RS05560 (WP_012031430.1, 564 aa)
- GspF, Type II secretion system/type IV pilus membrane platform protein GspF/PulF/PilC (COG1459): DNO_RS05555 (WP_012031429.1, 407 aa)
- GspL, Type II secretion system/type IV pilus alignment protein GspL/PulL/PilM (COG4972): DNO_RS01670 (WP_012030687.1, 337 aa)
- GspM, Type II secretion system/type IV pilus alignment protein GspM/PulM/PilN (COG3166): DNO_RS01675 (WP_167797402.1, 173 aa)
- GspO, Type II secretion system/type IV prepilin peptidase GspO/PulO/PilD (COG1989): DNO_RS05550 (WP_012031428.1, 286 aa)
- ComE, Type II secretion system/DNA uptake membrane channel ComE/HofQ (COG4796): DNO_RS01690 (WP_012030691.1, 734 aa)
- PilO, Type II secretion system/type IV pilus alignment protein PilO (COG3167): DNO_RS01680 (WP_012030689.1, 222 aa)
- FimV, Type IV pilus assembly protein FimV (COG3170): DNO_RS03485 (WP_012031044.1, 959 aa)
- PilA, Type IV pilus major pilin PilA (COG4969): DNO_RS00520 (WP_011927861.1, 162 aa)
- PilF, Type IV pilus assembly pilotin PilF, contains TPR repeats (COG3063): DNO_RS00315 (WP_011927820.1, 567 aa), DNO_RS02505 (WP_012030850.1, 253 aa)
- PilT, Type IV pilus retraction ATPase PilT/PilU (COG2805): DNO_RS03295 (WP_012031008.1, 357 aa)
- PilV, Type IV pilus minor pilin/pseudopilin PilV (COG4967): DNO_RS04415 (WP_012031210.1, 189 aa)
- PilX, Type IV pilus assembly protein PilX (COG4726): DNO_RS04405 (WP_012031208.1, 221 aa)
- PilY1, Type IV pilus tip-associated adhesin PilY1 (COG3419): DNO_RS04420 (WP_012031211.1, 1272 aa)
Not found in this genome: EpsS (COG6003), GspC (COG3031), GspD (COG1450), GspN (COG6001), GspO (COG2165), GspS (COG6002), PulJ (COG4795), PilE (COG4968), PilJ (COG6004), PilW (COG4966), PilX2 (COG6006), PilY2 (COG6005)
